UDP-alpha-D-glucuronate biosynthesis in Glycomyces buryatensis

Class: Nucleotide-sugar biosynthesis. Proteins placed by automatic annotation (unreviewed entries).

Sub-pathway: UDP-alpha-D-glucuronate from UDP-alpha-D-glucose
Step 1 of 1: UDP-glucose 6-dehydrogenase (EC 1.1.1.22). Genes: FAB82_01385 (A0A4S8QPL4)
  UDP-alpha-D-glucose + 2 NAD(+) + H2O = UDP-alpha-D-glucuronate + 2 NADH + 3 H(+) [RHEA:23596]
